XMP biosynthesis via de novo pathway in Cercopithifilaria johnstoni

Class: Purine metabolism. Proteins placed by automatic annotation (unreviewed entries).

Sub-pathway: XMP from IMP
Step 1 of 1: IMP dehydrogenase (EC 1.1.1.205). Genes: CJOHNSTONI_LOCUS10296 (A0A8J2MDC8)
  IMP + NAD(+) + H2O = XMP + NADH + H(+) [RHEA:11708]
